Pathway: Riboflavin metabolism - Callorhinchus milii (elephant shark)
KEGG pathway cmk00740
Organism: Callorhinchus milii (elephant shark) (Eukaryotes > Animals > other Vertebrates > Cartilaginous fishes)
The steps and any description are KEGG's general ones. This genome's genes are matched to them by orthology.
Class: Metabolism > Metabolism of cofactors and vitamins

[Reactions]
Riboflavin => FMN. ATP + Riboflavin <=> ADP + FMN (R00549, EC 2.7.1.26). Catalysed by riboflavin kinase: rfk (103182378).
FMN => Riboflavin. FMN + H2O <=> Riboflavin + Orthophosphate (R00548, EC 3.1.3.2). Catalysed by tartrate-resistant acid phosphatase type 5: acp5b (103174792), acp5a (103191594); low molecular weight phosphotyrosine protein phosphatase: acp1 (103178977).
Riboflavin => Reduced riboflavin. Reduced riboflavin + NADP+ <=> Riboflavin + NADPH + H+ (R05707, EC 1.5.1.30). Catalysed by biliverdin reductase / flavin reductase: blvrb (103173572).
FAD => FMN. FAD + H2O <=> AMP + FMN (R00160, EC 3.6.1.9). Catalysed by ectonucleotide pyrophosphatase/phosphodiesterase family member 1/3: 103182285, 103182286.
FAD => FADH2. FAD + NADPH + H+ <=> FADH2 + NADP+ (R09520, EC 1.5.1.30). Catalysed by biliverdin reductase / flavin reductase: blvrb.

[Compounds on the reference map, across all species]
FAD; GTP; FMN; D-Ribulose 5-phosphate; Dimethylallyl diphosphate; Riboflavin; Ribitol; Reduced riboflavin; 5-Amino-6-(5'-phosphoribosylamino)uracil; 2,5-Diamino-6-(5-phospho-D-ribosylamino)pyrimidin-4(3H)-one; FADH2; Prenol; Lumichrome; Reduced FMN; Dimethylbenzimidazole; 6,7-Dimethyl-8-(D-ribityl)lumazine; 5-Amino-6-(5'-phospho-D-ribitylamino)uracil; 5-Amino-6-(1-D-ribitylamino)uracil; 7-Hydroxy-6-methyl-8-ribityllumazine; L-3,4-Dihydroxybutan-2-one 4-phosphate; 2-Amino-5-formylamino-6-(5-phospho-D-ribosylamino)pyrimidin-4(3H)-one; 2,5-Diamino-6-(5-phospho-D-ribitylamino)pyrimidin-4(3H)-one; Dimethylallyl phosphate; Prenylated FMNH2

[Related pathways]
Pentose phosphate pathway; Pentose and glucuronate interconversions; Purine metabolism; Porphyrin metabolism; Terpenoid backbone biosynthesis
